Enzyme classification > EC_4 lyases > EC_4.1 carbon-carbon lyase
Glycine max, MapMan bin assignment (PLAZA 5.0)

Identifier: 50.4.1
Parent bin: Enzyme classification > EC_4 lyases

Genes assigned to this bin (1):
- Glyma.10G053602
